One subsystem of 293424.17 (emmamglass/bacterialvaginosis_interactions), a genome-scale metabolic model of uncultured Gardnerella sp.: 4 reactions and 4 genes.
The model file names no subsystems; reactions are grouped by the subsystem or pathway that their identifiers have in BiGG, VMH, KEGG or MetaCyc, so a group may be only a fragment of its pathway.
Identifiers like clt:CM240_0372 are KEGG genes, often of other species, which seem to stand in for this genome's matching genes.

1. 5-amino-6-(5-phosphoribitylamino)uracil phosphatase, EC 3.1.3.-, 3.1.3.104
   5-Amino-6--5-phosphoribitylaminouracil + H2O → 4--1-D-Ribitylamino-5-aminouracil + Phosphate  (cytosol)
   Genes: clt:CM240_0372 or mkc:kam1_59

2. ATP:riboflavin 5'-phosphotransferase, EC 2.7.1.26
   Riboflavin + ATP ⇌ ADP + FMN  (cytosol)
   Genes: sbr:SY1_23010 or gva:HMPREF0424_0288

3. ATP:FMN adenylyltransferase, EC 2.7.7.2
   ATP + FMN → FAD + PPi  (cytosol)
   Genes: sbr:SY1_23010 or gva:HMPREF0424_0288

4. FAD nucleotidohydrolase, EC 3.6.1.18, 3.6.1.9
   FAD + H2O → FMN + AMP + 2 H+  (cytosol)

Genes: clt:CM240_0372, mkc:kam1_59, sbr:SY1_23010, gva:HMPREF0424_0288

Subsystem: Riboflavin metabolism